Protein biosynthesis > organelle machinery > mitochondrial ribosome > small ribosomal subunit proteome > component mtRPS14
Chenopodium quinoa, MapMan bin assignment (PLAZA 5.0)

Identifier: 17.7.1.2.12
Parent bin: Protein biosynthesis > organelle machinery > mitochondrial ribosome > small ribosomal subunit proteome

Genes assigned to this bin (2):
- AUR62019404
- LOC110728626 (ribosomal protein S14, mitochondrial-like)
